phosphatidylcholine biosynthesis IV

Organism: Daucus carota subsp. Sativus
Source: CarrotCyc enzyme list, placed on PMN pathways by enzyme name (computationally predicted pathway/genome database)

Steps:
1. S-adenosyl-L-methionine + O-phosphoethanolamine => H+ + S-adenosyl-L-homocysteine + N-methylethanolamine phosphate (EC 2.1.1.103; 2.1.1.103-RXN)
   enzyme: phosphoethanolamine N-methyltransferase, encoded by DCAR_030748, DCAR_014501, DCAR_024258, DCAR_027322
2. S-adenosyl-L-methionine + N-methylethanolamine phosphate => H+ + N-dimethylethanolamine phosphate + S-adenosyl-L-homocysteine (EC 2.1.1.103; RXN-5642)
   no enzyme is linked to this step in the database
3. H+ + N-dimethylethanolamine phosphate + CTP => CDP-N-dimethylethanolamine + diphosphate (EC 2.7.7; RXN4FS-3)
   no enzyme is linked to this step in the database
4. CDP-N-dimethylethanolamine + a 1,2-diacyl-sn-glycerol => a phosphatidyl-N-dimethylethanolamine + CMP + H+ (EC 2.7.8; RXN4FS-4)
   no enzyme is linked to this step in the database
5. S-adenosyl-L-methionine + a phosphatidyl-N-dimethylethanolamine => a phosphatidylcholine + S-adenosyl-L-homocysteine + H+ (EC 2.1.1.71; RXN4FS-2)
   no enzyme is linked to this step in the database

Genes (4): DCAR_030748, DCAR_014501, DCAR_024258, DCAR_027322

Identifier: PWY4FS-4
Pathway class: Phosphatidylcholine Biosynthesis
Evidence in the reference record: experimental
References: PMID 7998981, 16666464, 16666397

Summary (from the reference record of this pathway):
Phosphatidylcholine is one of the major constituents of membrane phospholipids (see superpathway of phospholipid biosynthesis II (plants)). The phosphatidylcholine biosynthetic pathways vary among different organisms. There are at least four alternative routes have been reported in plants. Two additional routes were reported in animals[PMID 438165] and bacteria[PMID 10858449]. 1) The Kennedy pathway (phosphatidylcholine biosynthesis I) depends on choline kinase and on the availability of choline. 2) The second pathway (phosphatidylcholine biosynthesis II) depends on three consecutive N-methylation steps that are carried out on phospho-bases, phosphoethanolamine, phospho-N-methylethanolamine, and phospho-N-dimethylethanolamine. 3) The third pathway (phosphatidylcholine biosynthesis IV) depends on an initial N-methylation with phospho-base phosphoethanolamine, and followed by two downstream N-methylations on phosphatidyl-bases, phosphatidyl-N-methylethanolamine and phosphatidyl-N-dimethylethanolamine. In plants, phosphatidyl-N-methylethanolamine is believed to be derived from CDP-methylethanolamine, whereas in animals, it is a direct methylation product from phosphatidylethanolamine[PMID 438165]. 4) The forth pathway (depicted here) depends on two N-methylations with phospho-base phosphoethanolamine and phospho-N-methylethanolamine, followed by a downstream N-methylation on phosphatidyl-base phosphatidyl-N-dimethylethanolamine. Radio tracer experiments with crude cell extracts suggested such a pathway in carrot[PMID 16666464] and in olive[PMID 7998981].
